# Cytoskeleton > microtubular network > Kinesin microtubule-based motor protein activities > Kinesin-7 motor protein

Organism: Cyanidioschyzon merolae
Source: MapMan bin assignment (Mercator4 X4, Ensembl Plants 39)

Genes assigned to this bin (1):
- CYME_CMQ429C (centromere protein E, CENP-E protein)

Identifier: 20.1.3.6
Parent bin: Cytoskeleton > microtubular network > Kinesin microtubule-based motor protein activities
